MapMan bin: Protein modification > methylation > arginine N-methyltransferase activities > type-II arginine N-methyltransferase (PRMT7)
Species: Arabidopsis thaliana
Database: MapMan bin assignment (MapMan store resource 532)
Identifier: 18.10.2.2
Parent bin: Protein modification > methylation > arginine N-methyltransferase activities

Genes assigned to this bin (1):
- PRMT7 (protein arginine methyltransferase 7)
